Glutathione metabolism - Acidipropionibacterium virtanenii
KEGG pathway acij00480
Organism: Acidipropionibacterium virtanenii (Prokaryotes > Bacteria > Actinomycetota > Acidipropionibacterium)
The steps and any description are KEGG's general ones. This genome's genes are matched to them by orthology.
Class: Metabolism > Metabolism of other amino acids

Reactions:
- 5-Oxoproline => L-Glutamate. ATP + 5-Oxoproline + 2 H2O <=> ADP + Orthophosphate + L-Glutamate (R00251, EC 3.5.2.9). Catalysed by 5-oxoprolinase (ATP-hydrolysing) subunit A: JS278_02341.
- Glutathione => Glutathione disulfide. Hydrogen peroxide + 2 Glutathione <=> Glutathione disulfide + 2 H2O (R00274, EC 1.11.1.9). Catalysed by glutathione peroxidase: btuE (JS278_02811).
- Cys-Gly => Glycine + L-Cysteine. Cys-Gly + H2O <=> L-Cysteine + Glycine (R00899, EC 3.4.11.2). Catalysed by aminopeptidase N: pepN (JS278_01189).
- R-S-Cysteinylglycine => S-Substituted L-cysteine + Glycine. R-S-Cysteinylglycine + H2O <=> S-Substituted L-cysteine + Glycine (R04951, EC 3.4.11.2). Catalysed by aminopeptidase N: pepN.
- NADP+ => NADPH. Isocitrate + NADP+ <=> 2-Oxoglutarate + CO2 + NADPH + H+ (R00267, EC 1.1.1.42). Catalysed by isocitrate dehydrogenase: icd (JS278_01052).
- NADP+ => NADPH. 6-Phospho-D-gluconate + NADP+ <=> D-Ribulose 5-phosphate + CO2 + NADPH + H+ (R01528, EC 1.1.1.44). Catalysed by 6-phosphogluconate dehydrogenase: gndA (JS278_01187), JS278_02060.
- NADP+ => NADPH. beta-D-Glucose 6-phosphate + NADP+ <=> D-Glucono-1,5-lactone 6-phosphate + NADPH + H+ (R02736, EC 1.1.1.363, 1.1.1.49). Catalysed by glucose-6-phosphate 1-dehydrogenase: zwf2 (JS278_01224).
